Biotin biosynthesis in Tabrizicola oligotrophica

Class: Cofactor biosynthesis. Proteins placed by automatic annotation (unreviewed entries).

Sub-pathway: 7,8-diaminononanoate from 8-amino-7-oxononanoate (SAM route)
Step 1 of 1: adenosylmethionine--8-amino-7-oxononanoate transaminase (EC 2.6.1.62). Genes: bioA (G4Z14_04570, A0A6M0QSC4)
  (8S)-8-amino-7-oxononanoate + S-adenosyl-L-methionine = S-adenosyl-4-methylsulfanyl-2-oxobutanoate + (7R,8S)-7,8-diammoniononanoate [RHEA:16861]

Sub-pathway: biotin from 7,8-diaminononanoate
Step 1 of 2: dethiobiotin synthase (EC 6.3.3.3). Genes: bioD (G4Z14_04575, A0A6M0QRX5)
  (7R,8S)-7,8-diammoniononanoate + CO2 + ATP = (4R,5S)-dethiobiotin + ADP + phosphate + 3 H(+) [RHEA:15805]
  (7R,8S)-8-amino-7-(carboxyamino)nonanoate + ATP = (4R,5S)-dethiobiotin + ADP + phosphate + H(+) [RHEA:63684]
Step 2 of 2: biotin synthase (EC 2.8.1.6). Genes: bioB (G4Z14_04585, A0A6M0QQD7)
  (4R,5S)-dethiobiotin + (sulfur carrier)-SH + 2 reduced [2Fe-2S]-[ferredoxin] + 2 S-adenosyl-L-methionine = (sulfur carrier)-H + biotin + 2 5'-deoxyadenosine + 2 L-methionine + 2 oxidized [2Fe-2S]-[ferredoxin] [RHEA:22060]

Not placed at a step:
Member. Genes: bioZ (G4Z14_04565, A0A6M0QSZ9)
  malonyl-[ACP] + an acyl-CoA + H(+) = a 3-oxoacyl-[ACP] + CO2 + CoA [RHEA:44448]
  glutaryl-CoA + malonyl-[ACP] + H(+) = 3-oxo-6-carboxyhexanoyl-[ACP] + CO2 + CoA [RHEA:67904]
